A KEGG organism pathway
Organism: Vibrio japonicus (Prokaryotes > Bacteria > other Gammaproteobacteria > Vibrio)
Projected from a reference pathway through KEGG orthologs, so not all of it need apply to this organism.

Genes
- fliE (NP165_08970): flagellar hook-basal body complex protein FliE [K02408]
- fliE (NP165_18715): flagellar hook-basal body complex protein FliE [K02408]
- fliF (NP165_08965): flagellar M-ring protein FliF [K02409]
- fliF (NP165_18720): flagellar M-ring protein FliF [K02409]
- fliG (NP165_08960): flagellar motor switch protein FliG [K02410]
- NP165_18725: flagellar motor switch protein FliG [K02410]
- fliH (NP165_08955): flagellar assembly protein FliH [K02411]
- NP165_18730: flagellar assembly protein H [K02411]
- fliI (NP165_08950): flagellar protein export ATPase FliI [K02412; EC 7.4.2.8]
- fliI (NP165_18735): flagellar protein export ATPase FliI [K02412; EC 7.4.2.8]
- fliJ (NP165_08945): flagellar export protein FliJ [K02413]
- NP165_08940: flagellar hook-length control protein FliK [K02414]
- NP165_18640: flagellar hook-length control protein FliK [K02414]
- NP165_00675: flagellar basal body-associated protein FliL [K02415]
- fliL (NP165_08935): flagellar basal body-associated protein FliL [K02415]
- NP165_18635: flagellar basal body-associated FliL family protein [K02415]
- fliM (NP165_08930): flagellar motor switch protein FliM [K02416]
- fliN (NP165_08925): flagellar motor switch protein FliN [K02417]
- fliN (NP165_18695): flagellar motor switch protein FliN [K02417]
- fliO (NP165_08920): flagellar biosynthetic protein FliO [K02418]
- fliP (NP165_08915): flagellar type III secretion system pore protein FliP [K02419]
- fliP (NP165_18690): flagellar type III secretion system pore protein FliP [K02419]
- fliQ (NP165_08910): flagellar biosynthesis protein FliQ [K02420]
- fliQ (NP165_18685): flagellar biosynthesis protein FliQ [K02420]
- fliR (NP165_08905): flagellar biosynthetic protein FliR [K02421]
- fliR (NP165_18680): flagellar biosynthetic protein FliR [K02421]
- flhA (NP165_08750): flagellar biosynthesis protein FlhA [K02400]
- flhA (NP165_18670): flagellar biosynthesis protein FlhA [K02400]
- flhB (NP165_08900): flagellar biosynthesis protein FlhB [K02401]
- flhB (NP165_18675): flagellar biosynthesis protein FlhB [K02401]
- flgA (NP165_03655): flagellar basal body P-ring formation chaperone FlgA [K02386]
- flgA (NP165_18550): flagellar basal body P-ring formation chaperone FlgA [K02386]
- flgB (NP165_03670): flagellar basal body rod protein FlgB [K02387]
- flgB (NP165_18555): flagellar basal body rod protein FlgB [K02387]
- flgC (NP165_03675): flagellar basal body rod protein FlgC [K02388]
- flgC (NP165_18560): flagellar basal body rod protein FlgC [K02388]
- flgD (NP165_03680): flagellar hook assembly protein FlgD [K02389]
- flgD (NP165_18565): flagellar hook assembly protein FlgD [K02389]
- flgE (NP165_03685): flagellar hook protein FlgE [K02390]
- flgE (NP165_18570): flagellar basal body protein FlgE [K02390]
- flgF (NP165_03690): flagellar basal-body rod protein FlgF [K02391]
- flgF (NP165_18575): flagellar basal-body rod protein FlgF [K02391]
- flgG (NP165_03695): flagellar basal-body rod protein FlgG [K02392]
- flgG (NP165_18580): flagellar basal-body rod protein FlgG [K02392]
- flgH (NP165_03700): flagellar basal body L-ring protein FlgH [K02393]
- flgH (NP165_18585): flagellar basal body L-ring protein FlgH [K02393]
- NP165_03705: flagellar basal body P-ring protein FlgI [K02394]
- NP165_18590: flagellar basal body P-ring protein FlgI [K02394]
- flgJ (NP165_03710): flagellar assembly peptidoglycan hydrolase FlgJ [K02395]
- NP165_18595: rod-binding protein [K02395]
- flgK (NP165_03715): flagellar hook-associated protein FlgK [K02396]
- flgK (NP165_18600): flagellar hook-associated protein FlgK [K02396]
- flgL (NP165_03720): flagellar hook-associated protein FlgL [K02397]
- flgL (NP165_18605): flagellar hook-associated protein FlgL [K02397]
- NP165_03635: FlgO family outer membrane protein [K24344]
- flgP (NP165_03640): flagellar assembly lipoprotein FlgP [K09860]
- NP165_03630: flagellar assembly protein FlgT [K24343]
- NP165_12030: sel1 repeat family protein [K21217]
- NP165_03975: OmpA family protein [K21218]
- NP165_18705: OmpA family protein [K21218]
- NP165_03725: flagellin [K02406]
- NP165_03730: flagellin [K02406]
- NP165_09010: flagellin [K02406]
- NP165_09015: flagellin [K02406]
- NP165_09020: flagellin [K02406]
- lafA (NP165_18660): lateral flagellin LafA [K02406]
- fliD (NP165_09000): flagellar filament capping protein FliD [K02407]
- fliD (NP165_18655): flagellar filament capping protein FliD [K02407]
- fliS (NP165_08990): flagellar export chaperone FliS [K02422]
- fliS (NP165_18650): flagellar export chaperone FliS [K02422]
- pomA (NP165_09195): flagellar motor protein PomA [K02556]
- motA (NP165_18625): flagellar motor stator protein MotA [K02556]
- NP165_09190: flagellar motor protein MotB [K02557]
- NP165_18620: OmpA family protein [K02557]
- flgM (NP165_03650): flagellar biosynthesis anti-sigma factor FlgM [K02398]
- flgM (NP165_18545): flagellar biosynthesis anti-sigma factor FlgM [K02398]
- flgN (NP165_03645): flagellar export chaperone FlgN [K02399]
- NP165_18540: flagellar protein FlgN [K02399]
- rpoD (NP165_11135): RNA polymerase sigma factor RpoD [K03086]
- NP165_08985: sigma-54 dependent transcriptional regulator [K10941]
- NP165_11645: RNA polymerase factor sigma-54 [K03092]
- NP165_08975: sigma-54 dependent transcriptional regulator [K10943]
- NP165_18710: sigma-54 dependent transcriptional regulator [K10943]
- NP165_08735: RNA polymerase sigma factor FliA [K02405]
- NP165_18630: FliA/WhiG family RNA polymerase sigma factor [K02405]

Name of this pathway: Flagellar assembly - Vibrio japonicus
KEGG pathway vjp02040
Class: Cellular Processes > Cell motility
